A KEGG organism pathway
Organism: Vespula pensylvanica (western yellowjacket) (Eukaryotes > Animals > Insects > Hymenoptera)
The steps and any description are KEGG's general ones. This genome's genes are matched to them by orthology.

[Reactions]
- Phosphatidylcholine <=> Arachidonate. Phosphatidylcholine + H2O <=> 1-Acyl-sn-glycero-3-phosphocholine + Arachidonate (R01317, EC 3.1.1.4). Catalysed by secretory phospholipase A2: GXIVsPLA2 (122632320), 122633396, 122633926, 122635069, 122636570; calcium-independent phospholipase A2: iPLA2-VIA (122632995).
- Prostaglandin F2alpha => 15-Keto-prostaglandin F2alpha. Prostaglandin F2alpha + NAD+ <=> 15-Keto-prostaglandin F2alpha + NADH + H+ (R02683, EC 1.1.1.141). Catalysed by 15-hydroxyprostaglandin dehydrogenase (NAD): 122633470.
- Prostaglandin H2 <=> Prostaglandin E2 (R02265, EC 5.3.99.3). Catalysed by microsomal prostaglandin-E synthase 2: Su(P) (122628234); cytosolic prostaglandin-E synthase: p23 (122633566).
- Prostaglandin E2 => (5Z,13E)-11alpha-Hydroxy-9,15-dioxoprost-5,13-dienoate. Prostaglandin E2 + NAD+ <=> (5Z,13E)-11alpha-Hydroxy-9,15-dioxoprost-5,13-dienoate + NADH + H+ (R02580, EC 1.1.1.141). Catalysed by 15-hydroxyprostaglandin dehydrogenase (NAD): 122633470.
- (5Z,13E)-11alpha-Hydroxy-9,15-dioxoprost-5,13-dienoate => (5Z)-11alpha-Hydroxy-9,15-dioxoprostanoate. (5Z)-11alpha-Hydroxy-9,15-dioxoprostanoate + NAD+ <=> (5Z,13E)-11alpha-Hydroxy-9,15-dioxoprost-5,13-dienoate + NADH + H+ (R04556, EC 1.3.1.48). Catalysed by prostaglandin reductase 1: 122627559.
- (5Z,13E)-11alpha-Hydroxy-9,15-dioxoprost-5,13-dienoate => (5Z)-11alpha-Hydroxy-9,15-dioxoprostanoate. (5Z)-11alpha-Hydroxy-9,15-dioxoprostanoate + NADP+ <=> (5Z,13E)-11alpha-Hydroxy-9,15-dioxoprost-5,13-dienoate + NADPH + H+ (R04557, EC 1.3.1.48). Catalysed by prostaglandin reductase 1: 122627559.
- Prostaglandin E2 => Prostaglandin F2alpha. Prostaglandin F2alpha + NADP+ <=> Prostaglandin E2 + NADPH + H+ (R02581, EC 1.1.1.184, 1.1.1.189). Catalysed by carbonyl reductase 1: 122637488.
- Prostaglandin H2 <=> Prostaglandin D2 (R02266, EC 5.3.99.2). Catalysed by prostaglandin-H2 D-isomerase / glutathione transferase: GstS4 (122630423), 122633707.
- 15(S)-HPETE => (15S)-15-Hydroxy-5,8,11-cis-13-trans-eicosatetraenoate. 2 Glutathione + 15(S)-HPETE <=> Glutathione disulfide + (15S)-15-Hydroxy-5,8,11-cis-13-trans-eicosatetraenoate + H2O (R07035, EC 1.11.1.12). Catalysed by phospholipid-hydroperoxide glutathione peroxidase: 122631076.
- Leukotriene A4 => Leukotriene B4. Leukotriene A4 + H2O <=> Leukotriene B4 (R03057, EC 3.3.2.6). Catalysed by leukotriene-A4 hydrolase: 122635328.
- Leukotriene B4 => 12-Keto-leukotriene B4. Leukotriene B4 + NAD+ <=> 12-Keto-leukotriene B4 + H+ + NADH (R03863, EC 1.3.1.48). Catalysed by prostaglandin reductase 1: 122627559.
- Leukotriene B4 => 12-Keto-leukotriene B4. Leukotriene B4 + NADP+ <=> 12-Keto-leukotriene B4 + H+ + NADPH (R03864, EC 1.3.1.48). Catalysed by prostaglandin reductase 1: 122627559.
- Leukotriene C4 => Leukotriene D4. Leukotriene C4 + H2O <=> Leukotriene D4 + L-Glutamate (R09875, EC 3.4.19.14). Catalysed by gamma-glutamyltranspeptidase / glutathione hydrolase / leukotriene-C4 hydrolase: 122632851, 122635936.
- 5(S)-HPETE => 5(S)-HETE. 2 Glutathione + 5(S)-HPETE <=> Glutathione disulfide + 5(S)-HETE + H2O (R07034, EC 1.11.1.12). Catalysed by phospholipid-hydroperoxide glutathione peroxidase: 122631076.
- 12(S)-HPETE => 12(S)-HETE. 2 Glutathione + 12(S)-HPETE <=> Glutathione disulfide + 12(S)-HETE + H2O (R13043, EC 1.11.1.12). Catalysed by phospholipid-hydroperoxide glutathione peroxidase: 122631076.

The pathway described above: Arachidonic acid metabolism - Vespula pensylvanica (western yellowjacket)
KEGG pathway vps00590
Class: Metabolism > Lipid metabolism
